DTDP-L-rhamnose biosynthesis in Yoonia ponticola

Class: Carbohydrate biosynthesis. Proteins placed by automatic annotation (unreviewed entries).

Member: dTDP-4-dehydrorhamnose 3,5-epimerase (EC 5.1.3.13). Genes: FHS72_003265 (A0A7W9BN90)
  dTDP-4-dehydro-6-deoxy-alpha-D-glucose = dTDP-4-dehydro-beta-L-rhamnose [RHEA:16969]
Member: dTDP-4-dehydrorhamnose reductase (EC 1.1.1.133). Genes: FHS72_003267 (A0A7W9EZB1)
  dTDP-beta-L-rhamnose + NADP(+) = dTDP-4-dehydro-beta-L-rhamnose + NADPH + H(+) [RHEA:21796]
